Organism: Lupinus angustifolius

Inferred computationally, by protein orthology, from the curated rice pathway; names of forms and residue numbers follow that pathway's proteins.

Steps:

1. ent-sandaracopimaradiene synthase
Equation: ent-copalyl diphosphate → ent-sandaracopimaradiene + PPi
Compartment: plastid stroma
Catalyst: Homologues of ent-sandaracopimaradiene synthase (LOC_OS12G30824.1), carbon-oxygen lyase activity, acting on phosphates (EC 4.2.3)
Where:
  ent-copalyl diphosphate = 5beta,9alpha,10alpha-labda-8(20),13-dien-15-yl diphosphate
  ent-sandaracopimaradiene = ent-sandaracopimara-8(14),15-diene
  Homologues of ent-sandaracopimaradiene synthase (LOC_OS12G30824.1) = any of LOC109356576, TanjilG_28811

Members (2): LOC109356576, TanjilG_28811

Pathway: Oryzalexin A-F biosynthesis
Plant Reactome R-LAN-1119371; GO: diterpene phytoalexin biosynthetic process (GO:0051502)

Part of: Secondary metabolism